Organism: Trifolium pratense
Source: MapMan bin assignment (PLAZA 5.0)

Class zeta (2):
TPR.G5979, TPR.G5944

Class theta (2):
TPR.G12805, TPR.G12850

Class tau (33):
TPR.G26719, TPR.G13629, TPR.G29061, TPR.G34230, TPR.G30620, TPR.G24730, TPR.G22586, TPR.G24724, TPR.G36425, TPR.G12561, TPR.G24731, TPR.G24732, TPR.G32528, TPR.G13886, TPR.G13396, TPR.G9416, TPR.G7339, TPR.G24725, TPR.G24631, TPR.G24729, TPR.G26728, TPR.G6817, TPR.G18267, TPR.G6811, TPR.G24673,
TPR.G32558, TPR.G5288, TPR.G24727, TPR.G37138, TPR.G4109, TPR.G24728, TPR.G24633, TPR.G24726

Class phi (10):
TPR.G26413, TPR.G18432, TPR.G25271, TPR.G15236, TPR.G26664, TPR.G25279, TPR.G18435, TPR.G33991, TPR.G33998, TPR.G33987

Class lambda (4):
TPR.G15292, TPR.G10405, TPR.G35848, TPR.G21470

Class TCHQD (1):
TPR.G21851

MapMan bin: Redox homeostasis > glutathione-based redox regulation > glutathione S-transferase activities
Identifier: 10.3.3
Parent bin: Redox homeostasis > glutathione-based redox regulation
Child terms with annotated genes: Redox homeostasis > glutathione-based redox regulation > glutathione S-transferase activities > class zeta glutathione S-transferase (2); Redox homeostasis > glutathione-based redox regulation > glutathione S-transferase activities > class theta glutathione S-transferase (2); Redox homeostasis > glutathione-based redox regulation > glutathione S-transferase activities > class tau glutathione S-transferase (33); Redox homeostasis > glutathione-based redox regulation > glutathione S-transferase activities > class phi glutathione S-transferase (10); Redox homeostasis > glutathione-based redox regulation > glutathione S-transferase activities > class lambda glutathione S-transferase (4); Redox homeostasis > glutathione-based redox regulation > glutathione S-transferase activities > class TCHQD glutathione S-transferase (1)
